UDP-N-acetyl-alpha-D-glucosamine biosynthesis in Roseibium alexandrii DFL-11

Class: Nucleotide-sugar biosynthesis. Proteins placed by automatic annotation (unreviewed entries).

Sub-pathway: UDP-N-acetyl-alpha-D-glucosamine from N-acetyl-alpha-D-glucosamine 1-phosphate
Step 1 of 1: UDP-N-acetylglucosamine diphosphorylase (EC 2.7.7.23); glucosamine-1-phosphate N-acetyltransferase (EC 2.3.1.157). Genes: glmU (SADFL11_2711, A0A5E8H0S4)
  N-acetyl-alpha-D-glucosamine 1-phosphate + UTP + H(+) = UDP-N-acetyl-alpha-D-glucosamine + diphosphate [RHEA:13509]
  alpha-D-glucosamine 1-phosphate + acetyl-CoA = N-acetyl-alpha-D-glucosamine 1-phosphate + CoA + H(+) [RHEA:13725]
